S-adenosyl-L-methionine biosynthesis in Rhodoferax aquaticus

Class: Amino-acid biosynthesis. Proteins placed by automatic annotation (unreviewed entries).

Sub-pathway: S-adenosyl-L-methionine from L-methionine
Step 1 of 1: methionine adenosyltransferase (EC 2.5.1.6). Genes: metK (EXZ61_17410, A0A515ET10)
  L-methionine + ATP + H2O = S-adenosyl-L-methionine + phosphate + diphosphate [RHEA:21080]
